AGORA2 Proteus vulgaris KCTC 2579: Transport, periplasmatic (part 1 of 2)
Organism: Proteus vulgaris KCTC 2579
298 reactions.
Reactions are grouped by the subsystem they have in other AGORA2 strains.

1. meso-2,6-Diaminoheptanedioate diffusion extracellular to periplasm (26DAP_Mtex)
   meso-2,6-Diaminoheptanedioate [extracellular] ⇌ meso-2,6-Diaminoheptanedioate [periplasm]

2. M-diaminopimelic acid ABC transport, periplasmatic (DAPabcpp)
   meso-2,6-Diaminoheptanedioate [periplasm] + ATP [cytoplasm] + H2O [cytoplasm] → meso-2,6-Diaminoheptanedioate [cytoplasm] + ADP [cytoplasm] + H+ [cytoplasm] + phosphate [cytoplasm]

3. 4-Aminobutanoate diffusion extracellular to periplasm (4ABUTtex)
   4-Aminobutanoate [extracellular] ⇌ 4-Aminobutanoate [periplasm]

4. 4-aminobutyrate/glutamate antiport, periplasmatic (GLUABUTt7pp)
   4-Aminobutanoate [cytoplasm] + L-glutamate [periplasm] ⇌ 4-Aminobutanoate [periplasm] + L-glutamate [cytoplasm]

5. Na+/glutamate symport (reversible), periplasmatic (GLUt4rpp)
   L-glutamate [periplasm] + Sodium [periplasm] ⇌ L-glutamate [cytoplasm] + Sodium [cytoplasm]

6. acetaldehyde diffusion extracellular to periplasm (ACALDtex)
   Acetaldehyde [extracellular] ⇌ Acetaldehyde [periplasm]

7. Acetaldehyde Reversible Transport, periplasmatic (ACALDtpp)
   Acetaldehyde [periplasm] ⇌ Acetaldehyde [cytoplasm]

8. N-acetyl-D-glucosamine diffusion extracellular to periplasm (ACGAMtex)
   N-acetyl-D-glucosamine [extracellular] ⇌ N-acetyl-D-glucosamine [periplasm]

9. N-Acetyl-D-glucosamine transport via PEP:Pyr PTS, periplasmatic (ACGAptspp)
   N-acetyl-D-glucosamine [periplasm] + Phosphoenolpyruvate [cytoplasm] → N-acetyl-D-glucosamine 6-phosphate(2-) [cytoplasm] + Pyruvate [cytoplasm]

10. acetate diffusion extracellular to periplasm (ACtex)
   Acetate [extracellular] ⇌ Acetate [periplasm]

11. acetate transporter, periplasmatic (ACtrpp)
   Acetate [periplasm] ⇌ Acetate [cytoplasm]

12. Adenosine diffusion extracellular to periplasm (ADNtex)
   Adenosine [extracellular] ⇌ Adenosine [periplasm]

13. Adenosine Transport Cnt3, periplasmatic (ADNCNT3tcpp)
   Adenosine [periplasm] + H+ [periplasm] ⇌ Adenosine [cytoplasm] + H+ [cytoplasm]

14. Adenosylcobalamin diffusion extracellular to periplasm (ADOCBLtex)
   Adenosylcobalamin [extracellular] ⇌ Adenosylcobalamin [periplasm]

15. Adenosylcobalamin transport via ABC system, periplasmatic (ADOCBLabcpp)
   Adenosylcobalamin [periplasm] + ATP [cytoplasm] + H2O [cytoplasm] → Adenosylcobalamin [cytoplasm] + ADP [cytoplasm] + H+ [cytoplasm] + phosphate [cytoplasm]

16. 2-Oxoglutarate diffusion extracellular to periplasm (AKGtex)
   2-Oxoglutarate [extracellular] ⇌ 2-Oxoglutarate [periplasm]

17. 2-oxoglutarate reversible transport via symport, periplasmatic (AKGt2rpp)
   2-Oxoglutarate [periplasm] + H+ [periplasm] ⇌ 2-Oxoglutarate [cytoplasm] + H+ [cytoplasm]

18. L-alanyl-L-aspartate diffusion extracellular to periplasm (ALAASPtex)
   L-alanyl-L-aspartate [extracellular] ⇌ L-alanyl-L-aspartate [periplasm]

19. L-alanyl-L-aspartate transport via ABC system, periplasmatic (ALAASPabcpp)
   L-alanyl-L-aspartate [periplasm] + ATP [cytoplasm] + H2O [cytoplasm] → ADP [cytoplasm] + L-alanyl-L-aspartate [cytoplasm] + H+ [cytoplasm] + phosphate [cytoplasm]

20. L-alanyl-L-glutamine diffusion extracellular to periplasm (ALAGLNtex)
   L-alanyl-L-glutamine [extracellular] ⇌ L-alanyl-L-glutamine [periplasm]

21. L-alanyl-L-glutamine transport via ABC system, periplasmatic (ALAGLNabcpp)
   L-alanyl-L-glutamine [periplasm] + ATP [cytoplasm] + H2O [cytoplasm] → ADP [cytoplasm] + L-alanyl-L-glutamine [cytoplasm] + H+ [cytoplasm] + phosphate [cytoplasm]

22. L-alanyl-L-glutamate diffusion extracellular to periplasm (ALAGLUtex)
   L-alanyl-L-glutamate [extracellular] ⇌ L-alanyl-L-glutamate [periplasm]

23. L-alanyl-L-glutamate transport via ABC system, periplasmatic (ALAGLUabcpp)
   L-alanyl-L-glutamate [periplasm] + ATP [cytoplasm] + H2O [cytoplasm] → ADP [cytoplasm] + L-alanyl-L-glutamate [cytoplasm] + H+ [cytoplasm] + phosphate [cytoplasm]

24. L-alanylglycine diffusion extracellular to periplasm (ALAGLYtex)
   L-alanylglycine [extracellular] ⇌ L-alanylglycine [periplasm]

25. L-alanylglycine transport via ABC system, periplasmatic (ALAGLYabcpp)
   L-alanylglycine [periplasm] + ATP [cytoplasm] + H2O [cytoplasm] → ADP [cytoplasm] + L-alanylglycine [cytoplasm] + H+ [cytoplasm] + phosphate [cytoplasm]

26. L-alanyl-L-histidine diffusion extracellular to periplasm (ALAHIStex)
   L-alanyl-L-histidine [extracellular] ⇌ L-alanyl-L-histidine [periplasm]

27. L-alanyl-L-histidine transport via ABC system, periplasmatic (ALAHISabcpp)
   L-alanyl-L-histidine [periplasm] + ATP [cytoplasm] + H2O [cytoplasm] → ADP [cytoplasm] + L-alanyl-L-histidine [cytoplasm] + H+ [cytoplasm] + phosphate [cytoplasm]

28. L-alanyl-L-leucine diffusion extracellular to periplasm (ALALEUtex)
   L-alanyl-L-leucine [extracellular] ⇌ L-alanyl-L-leucine [periplasm]

29. L-alanyl-L-leucine transport via ABC system, periplasmatic (ALALEUabcpp)
   L-alanyl-L-leucine [periplasm] + ATP [cytoplasm] + H2O [cytoplasm] → ADP [cytoplasm] + L-alanyl-L-leucine [cytoplasm] + H+ [cytoplasm] + phosphate [cytoplasm]

30. L-alanyl-L-threonine diffusion extracellular to periplasm (ALATHRtex)
   L-alanyl-L-threonine [extracellular] ⇌ L-alanyl-L-threonine [periplasm]

31. L-alanyl-L-threonine transport via ABC system, periplasmatic (ALATHRabcpp)
   L-alanyl-L-threonine [periplasm] + ATP [cytoplasm] + H2O [cytoplasm] → ADP [cytoplasm] + L-alanyl-L-threonine [cytoplasm] + H+ [cytoplasm] + phosphate [cytoplasm]

32. D-alanine diffusion extracellular to periplasm (ALA_Dtex)
   D-alanine [extracellular] ⇌ D-alanine [periplasm]

33. D-Alanine Transport via Proton Symport, periplasmatic (DALAt2rpp)
   D-alanine [periplasm] + H+ [periplasm] ⇌ D-alanine [cytoplasm] + H+ [cytoplasm]

34. Arbutin diffusion extracellular to periplasm (ARBTtex)
   Arbutin [extracellular] ⇌ Arbutin [periplasm]

35. arbutin transport via PEP:Pyr PTS, periplasmatic (ARBTptspp)
   Arbutin [periplasm] + Phosphoenolpyruvate [cytoplasm] → Arbutin 6-phosphate [cytoplasm] + Pyruvate [cytoplasm]

36. L-arginine diffusion extracellular to periplasm (ARG_Ltex)
   L-arginine [extracellular] ⇌ L-arginine [periplasm]

37. L-arginine transport via ABC system, periplasmatic (ARGabcpp), EC 3.6.3.21
   L-arginine [periplasm] + ATP [cytoplasm] + H2O [cytoplasm] → ADP [cytoplasm] + L-arginine [cytoplasm] + H+ [cytoplasm] + phosphate [cytoplasm]

38. Y+Lat2 Utilized Transport, periplasmatic (r1667pp)
   L-arginine [periplasm] + Ornithine [cytoplasm] ⇌ L-arginine [cytoplasm] + Ornithine [periplasm]

39. Ornithine diffusion extracellular to periplasm (ORNtex)
   Ornithine [extracellular] ⇌ Ornithine [periplasm]

40. arsenite diffusion extracellular to periplasm (ASO3tex)
   arsenite [extracellular] ⇌ arsenite [periplasm]

41. arsenite transport via diffusion, periplasmatic (ASO3tpp)
   arsenite [periplasm] ⇌ arsenite [cytoplasm]

42. arsenate diffusion extracellular to periplasm (ASO4tex)
   arsenate [extracellular] ⇌ arsenate [periplasm]

43. Arsenate transport via permease, periplasmatic (ASO4tpp)
   arsenate [periplasm] ⇌ arsenate [cytoplasm]

44. L-aspartate diffusion extracellular to periplasm (ASP_Ltex)
   L-aspartate [extracellular] ⇌ L-aspartate [periplasm]

45. L-aspartate transport via ABC system, periplasmatic (ASPabcpp), EC 3.6.3.21
   L-aspartate [periplasm] + ATP [cytoplasm] + H2O [cytoplasm] → ADP [cytoplasm] + L-aspartate [cytoplasm] + H+ [cytoplasm] + phosphate [cytoplasm]

46. Aspartate transport via proton symport (2 H), periplasmatic (ASPt2_2pp)
   L-aspartate [periplasm] + 2 H+ [periplasm] ⇌ L-aspartate [cytoplasm] + 2 H+ [cytoplasm]

47. L-asparate transport via proton symport (3 H), periplasmatic (ASPt2_3pp)
   L-aspartate [periplasm] + 3 H+ [periplasm] → L-aspartate [cytoplasm] + 3 H+ [cytoplasm]

48. (R)-3-hydroxybutyrate diffusion extracellular to periplasm (BHBtex)
   (R)-3-hydroxybutyrate [extracellular] ⇌ (R)-3-hydroxybutyrate [periplasm]

49. Transport of (R)-3-hydroxybutanoate [extraorganism-cytosol](passive), periplasmatic (BHBtppp)
   (R)-3-hydroxybutyrate [periplasm] ⇌ (R)-3-hydroxybutyrate [cytoplasm]

50. calcium(2+) diffusion extracellular to periplasm (CA2tex), EC 3.6.3.8
   calcium(2+) [extracellular] ⇌ calcium(2+) [periplasm]

51. Calcium transport via proton antiport, irreversible, periplasmatic (CAt4ipp)
   calcium(2+) [periplasm] + H+ [cytoplasm] → calcium(2+) [cytoplasm] + H+ [periplasm]

52. Cob(I)alamin diffusion extracellular to periplasm (CBL1tex)
   Cob(I)alamin [extracellular] ⇌ Cob(I)alamin [periplasm]

53. Cob(1)alamin transport via ABC system, periplasmatic (CBL1abcpp), EC 3.6.3.33
   ATP [cytoplasm] + Cob(I)alamin [periplasm] + H2O [cytoplasm] → ADP [cytoplasm] + Cob(I)alamin [cytoplasm] + H+ [cytoplasm] + phosphate [cytoplasm]

54. Cob(II)alamin diffusion extracellular to periplasm (CBL2tex)
   Cob(II)alamin [extracellular] ⇌ Cob(II)alamin [periplasm]

55. Cob(II)alamin transport via ABC system, periplasmatic (CBL2abcpp)
   ATP [cytoplasm] + Cob(II)alamin [periplasm] + H2O [cytoplasm] → ADP [cytoplasm] + Cob(II)alamin [cytoplasm] + H+ [cytoplasm] + phosphate [cytoplasm]

56. cadmium transport out via ABC system, periplasmatic (CD2abc1pp)
   ATP [cytoplasm] + Cadmium [cytoplasm] + H2O [cytoplasm] → ADP [cytoplasm] + Cadmium [periplasm] + H+ [cytoplasm] + phosphate [cytoplasm]

57. Cadmium diffusion extracellular to periplasm (CD2tex)
   Cadmium [extracellular] ⇌ Cadmium [periplasm]

58. L-cysteinylglycine diffusion extracellular to periplasm (CGLYtex)
   L-cysteinylglycine [extracellular] ⇌ L-cysteinylglycine [periplasm]

59. L-cysteinylglycine transport via ABC system, periplasmatic (CGLYabcpp)
   ATP [cytoplasm] + L-cysteinylglycine [periplasm] + H2O [cytoplasm] → ADP [cytoplasm] + L-cysteinylglycine [cytoplasm] + H+ [cytoplasm] + phosphate [cytoplasm]

60. Choline diffusion extracellular to periplasm (CHOLtex)
   Choline [extracellular] ⇌ Choline [periplasm]

61. choline transport via proton symport, reversible, periplasmatic (CHLt2rpp)
   Choline [periplasm] + H+ [periplasm] ⇌ Choline [cytoplasm] + H+ [cytoplasm]

62. Citrate diffusion extracellular to periplasm (CITtex)
   Citrate [extracellular] ⇌ Citrate [periplasm]

63. iron (III) dicitrate transport via ABC system, periplasmatic (FEDCabcpp)
   ATP [cytoplasm] + 2 Citrate [periplasm] + Fe3+ [periplasm] + H2O [cytoplasm] → ADP [cytoplasm] + 2 Citrate [cytoplasm] + Fe3+ [cytoplasm] + H+ [cytoplasm] + phosphate [cytoplasm]

64. Chloride diffusion extracellular to periplasm (CLtex)
   Chloride [extracellular] ⇌ Chloride [periplasm]

65. Major Facilitator(MFS) TCDB:2.A.1.14.6, periplasmatic (r2137pp)
   Chloride [periplasm] ⇌ Chloride [cytoplasm]

66. carbon dioxide diffusion extracellular to periplasm (CO2tex)
   CO2 [extracellular] ⇌ CO2 [periplasm]

67. CO2 Transporter via Diffusion, periplasmatic (CO2tpp)
   CO2 [periplasm] ⇌ CO2 [cytoplasm]

68. Co2+ diffusion extracellular to periplasm (COBALT2tex)
   Co2+ [extracellular] ⇌ Co2+ [periplasm]

69. cobalt transport in/out via permease (no H+), periplasmatic (COBALTt5pp)
   Co2+ [cytoplasm] ⇌ Co2+ [periplasm]

70. L-Carnitine diffusion extracellular to periplasm (CRNtex)
   L-Carnitine [extracellular] ⇌ L-Carnitine [periplasm]

71. Carnitine/butyrobetaine antiporter, periplasmatic (CRNt7pp)
   L-Carnitine [periplasm] + gamma-butyrobetaine [cytoplasm] ⇌ L-Carnitine [cytoplasm] + gamma-butyrobetaine [periplasm]

72. gamma-butyrobetaine diffusion extracellular to periplasm (GBBTNtex)
   gamma-butyrobetaine [extracellular] ⇌ gamma-butyrobetaine [periplasm]

73. cytosine diffusion extracellular to periplasm (CSNtex)
   cytosine [extracellular] ⇌ cytosine [periplasm]

74. cytosine transport in via proton symport, periplasmatic (CSNt2pp)
   cytosine [periplasm] + H+ [periplasm] → cytosine [cytoplasm] + H+ [cytoplasm]

75. crotonobetaine diffusion extracellular to periplasm (CTBTtex)
   crotonobetaine [extracellular] ⇌ crotonobetaine [periplasm]

76. Crotonobetaine transport, periplasmatic (CTBTtpp)
   crotonobetaine [cytoplasm] → crotonobetaine [periplasm]

77. Cu2+ diffusion extracellular to periplasm (CU2tex)
   Cu2+ [extracellular] ⇌ Cu2+ [periplasm]

78. Copper transport via ABC system, periplasmatic (Cuabcpp)
   ATP [cytoplasm] + Cu2+ [periplasm] + H2O [cytoplasm] → ADP [cytoplasm] + Cu2+ [cytoplasm] + H+ [cytoplasm] + phosphate [cytoplasm]

79. Copper export via ATPase, periplasmatic (Cut1pp)
   ATP [cytoplasm] + Cu2+ [cytoplasm] + H2O [cytoplasm] → ADP [cytoplasm] + Cu2+ [periplasm] + H+ [cytoplasm] + phosphate [cytoplasm]

80. Cytidine diffusion extracellular to periplasm (CYTDtex)
   Cytidine [extracellular] ⇌ Cytidine [periplasm]

81. Cytidine Transport in via Proton Symport, Reversible, periplasmatic (CYTDt2rpp)
   Cytidine [periplasm] + H+ [periplasm] ⇌ Cytidine [cytoplasm] + H+ [cytoplasm]

82. 2-deoxyadenosine diffusion extracellular to periplasm (DAD_2tex)
   2-deoxyadenosine [extracellular] ⇌ 2-deoxyadenosine [periplasm]

83. deoxyadenosine transport in via proton symport reversible, periplasmatic (DADNt2rpp)
   2-deoxyadenosine [periplasm] + H+ [periplasm] ⇌ 2-deoxyadenosine [cytoplasm] + H+ [cytoplasm]

84. Deoxycytidine diffusion extracellular to periplasm (DCYTtex)
   Deoxycytidine [extracellular] ⇌ Deoxycytidine [periplasm]

85. deoxycytidine transport in via proton symport reversible, periplasmatic (DCYTt2rpp)
   Deoxycytidine [periplasm] + H+ [periplasm] ⇌ Deoxycytidine [cytoplasm] + H+ [cytoplasm]

86. Dextrin diffusion extracellular to periplasm (DEXTRINtex)
   Dextrin [extracellular] ⇌ Dextrin [periplasm]

87. Dextrin uptake via ABC transporter, periplasmatic (DEXTRINabcpp)
   ATP [cytoplasm] + Dextrin [periplasm] + H2O [cytoplasm] → ADP [cytoplasm] + Dextrin [cytoplasm] + H+ [cytoplasm] + phosphate [cytoplasm]

88. Deoxyguanosine diffusion extracellular to periplasm (DGSNtex)
   Deoxyguanosine [extracellular] ⇌ Deoxyguanosine [periplasm]

89. deoxyguanosine transport in via proton symport, periplasmatic (DGSNt2pp)
   Deoxyguanosine [periplasm] + H+ [periplasm] → Deoxyguanosine [cytoplasm] + H+ [cytoplasm]

90. Deoxyinosine diffusion extracellular to periplasm (DINtex)
   Deoxyinosine [extracellular] ⇌ Deoxyinosine [periplasm]

91. deoxyinosine transport in via proton symport, periplasmatic (DINSt2pp)
   Deoxyinosine [periplasm] + H+ [periplasm] → Deoxyinosine [cytoplasm] + H+ [cytoplasm]

92. 2-deoxy-D-ribose diffusion extracellular to periplasm (DRIBtex)
   2-deoxy-D-ribose [extracellular] ⇌ 2-deoxy-D-ribose [periplasm]

93. Deoxyribose transport via ABC system, periplasmatic (DRIBabcpp)
   ATP [cytoplasm] + 2-deoxy-D-ribose [periplasm] + H2O [cytoplasm] → ADP [cytoplasm] + 2-deoxy-D-ribose [cytoplasm] + H+ [cytoplasm] + phosphate [cytoplasm]

94. Deoxyuridine diffusion extracellular to periplasm (DURItex)
   Deoxyuridine [extracellular] ⇌ Deoxyuridine [periplasm]

95. deoxyuridine transport in via proton symport, periplasmatic (DURIt2pp)
   Deoxyuridine [periplasm] + H+ [periplasm] → Deoxyuridine [cytoplasm] + H+ [cytoplasm]

96. ethanol diffusion extracellular to periplasm (ETOHtex)
   Ethanol [extracellular] ⇌ Ethanol [periplasm]

97. ethanol reversible transport via proton symport, periplasmatic (ETOHt2rpp)
   Ethanol [periplasm] + H+ [periplasm] ⇌ Ethanol [cytoplasm] + H+ [cytoplasm]

98. Fe2+ diffusion extracellular to periplasm (FE2tex)
   Fe2+ [extracellular] ⇌ Fe2+ [periplasm]

99. iron (II) transport via ABC system, periplasmatic (FE2abcpp)
   ATP [cytoplasm] + Fe2+ [periplasm] + H2O [cytoplasm] → ADP [cytoplasm] + Fe2+ [cytoplasm] + H+ [cytoplasm] + phosphate [cytoplasm]

100. Fe3+ diffusion extracellular to periplasm (FE3tex)
   Fe3+ [extracellular] ⇌ Fe3+ [periplasm]

101. iron (III) transport via ABC system, periplasmatic (FE3abcpp), EC 3.6.3.30
   ATP [cytoplasm] + Fe3+ [periplasm] + H2O [cytoplasm] → ADP [cytoplasm] + Fe3+ [cytoplasm] + H+ [cytoplasm] + phosphate [cytoplasm]

102. iron III transport, periplasmatic (FE3t4pp)
   Fe3+ [periplasm] → Fe3+ [cytoplasm]

103. Formate diffusion extracellular to periplasm (FORtex)
   Formate [extracellular] ⇌ Formate [periplasm]

104. formate transport in via proton symport, periplasmatic (FORt2rpp)
   Formate [periplasm] + H+ [periplasm] ⇌ Formate [cytoplasm] + H+ [cytoplasm]

105. D-Fructose diffusion extracellular to periplasm (FRUtex)
   D-Fructose [extracellular] ⇌ D-Fructose [periplasm]

106. D-fructose transport via PEP:Pyr PTS, periplasmatic (FRUptspp)
   D-Fructose [periplasm] + Phosphoenolpyruvate [cytoplasm] → D-Fructose 1-phosphate [cytoplasm] + Pyruvate [cytoplasm]

107. Fumarate diffusion extracellular to periplasm (FUMtex)
   Fumarate [extracellular] ⇌ Fumarate [periplasm]

108. Fumarate transport via proton symport (2 H), periplasmatic (FUMt2_2pp)
   Fumarate [periplasm] + 2 H+ [periplasm] → Fumarate [cytoplasm] + 2 H+ [cytoplasm]

109. Fumarate transport via diffusion, periplasmatic (FUMtpp)
   Fumarate [cytoplasm] ⇌ Fumarate [periplasm]

110. galactitol diffusion extracellular to periplasm (GALTtex)
   galactitol [extracellular] ⇌ galactitol [periplasm]

111. Galactitol transport via PEP:Pyr PTS, periplasmatic (GALTptspp)
   galactitol [periplasm] + Phosphoenolpyruvate [cytoplasm] → Galactitol 1-phosphate [cytoplasm] + Pyruvate [cytoplasm]

112. D-Galactose diffusion extracellular to periplasm (GALtex)
   D-Galactose [extracellular] ⇌ D-Galactose [periplasm]

113. D-galactose transport via ABC system, periplasmatic (GALabcpp), EC 3.6.3.17
   ATP [cytoplasm] + D-Galactose [periplasm] + H2O [cytoplasm] → ADP [cytoplasm] + D-Galactose [cytoplasm] + H+ [cytoplasm] + phosphate [cytoplasm]

114. D-Glucosamine diffusion extracellular to periplasm (GAMtex)
   D-Glucosamine [extracellular] ⇌ D-Glucosamine [periplasm]

115. D-glucosamine transport via PEP:Pyr PTS, periplasmatic (GAMptspp)
   D-Glucosamine [periplasm] + Phosphoenolpyruvate [cytoplasm] → D-Glucosamine 6-phosphate [cytoplasm] + Pyruvate [cytoplasm]

116. gamma-butyrobetaine transport, periplasmatic (GBBTNtpp)
   gamma-butyrobetaine [cytoplasm] → gamma-butyrobetaine [periplasm]

117. glycolaldehyde diffusion extracellular to periplasm (GCALDtex)
   glycolaldehyde [extracellular] ⇌ glycolaldehyde [periplasm]

118. Glycoaldehydye reversible transport, periplasmatic (GCALDtpp)
   glycolaldehyde [periplasm] ⇌ glycolaldehyde [cytoplasm]

119. D-glucose diffusion extracellular to periplasm (GLC_Dtex)
   D-glucose [extracellular] ⇌ D-glucose [periplasm]

120. D-glucose transport via ABC system, periplasmatic (GLCabcpp), EC 3.6.3.17
   ATP [cytoplasm] + D-glucose [periplasm] + H2O [cytoplasm] → ADP [cytoplasm] + D-glucose [cytoplasm] + H+ [cytoplasm] + phosphate [cytoplasm]

121. D-glucose transport via PEP:Pyr PTS, periplasmatic (GLCptspp)
   D-glucose [periplasm] + Phosphoenolpyruvate [cytoplasm] → D-Glucose 6-phosphate [cytoplasm] + Pyruvate [cytoplasm]

122. L-glutamate diffusion extracellular to periplasm (GLU_Ltex)
   L-glutamate [extracellular] ⇌ L-glutamate [periplasm]

123. L-glutamate transport via ABC system, periplasmatic (GLUabcpp), EC 3.6.3.21
   ATP [cytoplasm] + L-glutamate [periplasm] + H2O [cytoplasm] → ADP [cytoplasm] + L-glutamate [cytoplasm] + H+ [cytoplasm] + phosphate [cytoplasm]

124. Glycyl-L-asparagine diffusion extracellular to periplasm (GLYASNtex)
   Glycyl-L-asparagine [extracellular] ⇌ Glycyl-L-asparagine [periplasm]

125. Glycyl-L-asparagine transport via ABC system, periplasmatic (GLYASNabcpp)
   ATP [cytoplasm] + Glycyl-L-asparagine [periplasm] + H2O [cytoplasm] → ADP [cytoplasm] + Glycyl-L-asparagine [cytoplasm] + H+ [cytoplasm] + phosphate [cytoplasm]

126. Glycyl-L-aspartate diffusion extracellular to periplasm (GLYASPtex)
   Glycyl-L-aspartate [extracellular] ⇌ Glycyl-L-aspartate [periplasm]

127. Glycyl-L-aspartate transport via ABC system, periplasmatic (GLYASPabcpp)
   ATP [cytoplasm] + Glycyl-L-aspartate [periplasm] + H2O [cytoplasm] → ADP [cytoplasm] + Glycyl-L-aspartate [cytoplasm] + H+ [cytoplasm] + phosphate [cytoplasm]

128. glycine betaine diffusion extracellular to periplasm (GLYBtex)
   glycine betaine [extracellular] ⇌ glycine betaine [periplasm]

129. Glycine betaine transport via ABC system, periplasmatic (GLYBabcpp)
   ATP [cytoplasm] + glycine betaine [periplasm] + H2O [cytoplasm] → ADP [cytoplasm] + glycine betaine [cytoplasm] + H+ [cytoplasm] + phosphate [cytoplasm]

130. Glycerol 3-phosphate diffusion extracellular to periplasm (GLYC3Ptex)
   Glycerol 3-phosphate [extracellular] ⇌ Glycerol 3-phosphate [periplasm]

131. sn-Glycerol 3-phosphate transport via ABC system, periplasmatic (GLYC3Pabcpp), EC 3.6.3.20
   ATP [cytoplasm] + Glycerol 3-phosphate [periplasm] + H2O [cytoplasm] → ADP [cytoplasm] + Glycerol 3-phosphate [cytoplasm] + H+ [cytoplasm] + phosphate [cytoplasm]

132. glycerol-3-phosphate transport in via proton symport irreversible, periplasmatic (GLYC3Ptipp)
   Glycerol 3-phosphate [periplasm] + H+ [periplasm] → Glycerol 3-phosphate [cytoplasm] + H+ [cytoplasm]

133. Gly-Cys diffusion extracellular to periplasm (GLYCYStex)
   Gly-Cys [extracellular] ⇌ Gly-Cys [periplasm]

134. Gly-Cys ABC transporter, periplasmatic (GLYCYSabcpp)
   ATP [cytoplasm] + Gly-Cys [periplasm] + H2O [cytoplasm] → ADP [cytoplasm] + Gly-Cys [cytoplasm] + H+ [cytoplasm] + phosphate [cytoplasm]

135. Glycerol diffusion extracellular to periplasm (GLYCtex)
   Glycerol [extracellular] ⇌ Glycerol [periplasm]

136. Glycerol Transport via Channel, periplasmatic (GLYCtpp)
   Glycerol [cytoplasm] ⇌ Glycerol [periplasm]

137. Glycyl-L-glutamine diffusion extracellular to periplasm (GLYGLNtex)
   Glycyl-L-glutamine [extracellular] ⇌ Glycyl-L-glutamine [periplasm]

138. Glycyl-L-glutamine transport via ABC system, periplasmatic (GLYGLNabcpp)
   ATP [cytoplasm] + Glycyl-L-glutamine [periplasm] + H2O [cytoplasm] → ADP [cytoplasm] + Glycyl-L-glutamine [cytoplasm] + H+ [cytoplasm] + phosphate [cytoplasm]

139. Glycyl-L-glutamate diffusion extracellular to periplasm (GLYGLUtex)
   Glycyl-L-glutamate [extracellular] ⇌ Glycyl-L-glutamate [periplasm]

140. Glycyl-L-glutamate transport via ABC system, periplasmatic (GLYGLUabcpp)
   ATP [cytoplasm] + Glycyl-L-glutamate [periplasm] + H2O [cytoplasm] → ADP [cytoplasm] + Glycyl-L-glutamate [cytoplasm] + H+ [cytoplasm] + phosphate [cytoplasm]

141. Glycylleucine diffusion extracellular to periplasm (GLYLEUtex)
   Glycylleucine [extracellular] ⇌ Glycylleucine [periplasm]

142. Transport of Glycylleucine by the Apical Pept1 Amino Acid Transporters, periplasmatic (GLYLEUPEPT1tcpp)
   Glycylleucine [periplasm] + H+ [periplasm] → Glycylleucine [cytoplasm] + H+ [cytoplasm]

143. Glycyl-L-methionine diffusion extracellular to periplasm (GLYMETtex)
   Glycyl-L-methionine [extracellular] ⇌ Glycyl-L-methionine [periplasm]

144. Glycyl-L-methionine transport via ABC system, periplasmatic (GLYMETabcpp)
   ATP [cytoplasm] + Glycyl-L-methionine [periplasm] + H2O [cytoplasm] → ADP [cytoplasm] + Glycyl-L-methionine [cytoplasm] + H+ [cytoplasm] + phosphate [cytoplasm]

145. Glycylphenylalanine diffusion extracellular to periplasm (GLYPHEtex)
   Glycylphenylalanine [extracellular] ⇌ Glycylphenylalanine [periplasm]

146. Glycyl-L-phenylalanine transport via ABC system, periplasmatic (GLYPHEabcpp)
   ATP [cytoplasm] + Glycylphenylalanine [periplasm] + H2O [cytoplasm] → ADP [cytoplasm] + Glycylphenylalanine [cytoplasm] + H+ [cytoplasm] + phosphate [cytoplasm]